# Phytohormone action > abscisic acid > biosynthesis

Organism: Beta vulgaris subsp. vulgaris
Source: MapMan bin assignment (MapMan store resource 534)

Phytohormone action > abscisic acid > biosynthesis > zeaxanthin epoxidase (ABA1) (1):
bv_003210_fkxn

Phytohormone action > abscisic acid > biosynthesis > neoxanthin synthase (ABA4) (1):
- bv2_026900_yyoi

Phytohormone action > abscisic acid > biosynthesis > neoxanthin cleavage protein (3):
- bv9_204380_sxfy
- bv4_094240_texx
- bv_004050_xzzo

Phytohormone action > abscisic acid > biosynthesis > xanthoxin oxidase (ABA2) (3):
bv3_055210_nsmd bv3_055220_osmq bv3_055230_xofa

Phytohormone action > abscisic acid > biosynthesis > xanthoxin oxidase molybdopterin sulfurase (ABA3) (1):
bv9_219130_pnip

Phytohormone action > abscisic acid > biosynthesis > abscisic aldehyde oxidase (1):
bv7_171560_oouy

Identifier: 11.1.1
Parent bin: Phytohormone action > abscisic acid
Child terms with annotated genes: Phytohormone action > abscisic acid > biosynthesis > zeaxanthin epoxidase (ABA1) (1); Phytohormone action > abscisic acid > biosynthesis > neoxanthin synthase (ABA4) (1); Phytohormone action > abscisic acid > biosynthesis > neoxanthin cleavage protein (3); Phytohormone action > abscisic acid > biosynthesis > xanthoxin oxidase (ABA2) (3); Phytohormone action > abscisic acid > biosynthesis > xanthoxin oxidase molybdopterin sulfurase (ABA3) (1); Phytohormone action > abscisic acid > biosynthesis > abscisic aldehyde oxidase (1)
